Methylglyoxal degradation in Paraphotobacterium marinum

Class: Secondary metabolite metabolism. Proteins placed by automatic annotation (unreviewed entries).

Sub-pathway: (R)-lactate from methylglyoxal
Step 2 of 2: hydroxyacylglutathione hydrolase (EC 3.1.2.6). Genes: gloB (CF386_01270, A0A220VCA1)
  an S-(2-hydroxyacyl)glutathione + H2O = a 2-hydroxy carboxylate + glutathione + H(+) [RHEA:21864]
